# Glutathione metabolism - Octadecabacter arcticus
KEGG pathway oar00480
Organism: Octadecabacter arcticus (Prokaryotes > Bacteria > Alphaproteobacteria > Octadecabacter)
Derived from the reference map by orthology, which does not show that the pathway is active here.
Class: Metabolism > Metabolism of other amino acids

[Glutathione biosynthesis, glutamate => glutathione (module M00118, complete in this genome)]
(1) L-Glutamate => gamma-L-Glutamyl-L-cysteine. ATP + L-Glutamate + L-Cysteine <=> ADP + Orthophosphate + gamma-L-Glutamyl-L-cysteine (R00894, EC 6.3.2.2). Catalysed by glutamate---cysteine ligase: OA238_c37550; glutamate---cysteine ligase / carboxylate-amine ligase: OA238_c11730.
(2) gamma-L-Glutamyl-L-cysteine => Glutathione. ATP + gamma-L-Glutamyl-L-cysteine + Glycine <=> ADP + Orthophosphate + Glutathione (R00497, EC 6.3.2.3). Catalysed by glutathione synthase: gshB (OA238_c04690).

[Further reactions]
5-Oxoproline => L-Glutamate. ATP + 5-Oxoproline + 2 H2O <=> ADP + Orthophosphate + L-Glutamate (R00251, EC 3.5.2.9). Catalysed by 5-oxoprolinase (ATP-hydrolysing): OA238_c36050; 5-oxoprolinase (ATP-hydrolysing) subunit A: OA238_c42860.
NADPH + Glutathione disulfide => NADP+ + Glutathione. 2 Glutathione + NADP+ <=> Glutathione disulfide + NADPH + H+ (R00115, EC 1.8.1.7). Catalysed by glutathione reductase (NADPH): gor2 (OA238_c07250).
Glutathione => Cys-Gly + L-Glutamate. Glutathione + H2O <=> Cys-Gly + L-Glutamate (R00494, EC 3.4.19.13). Catalysed by gamma-glutamyltranspeptidase / glutathione hydrolase: OA238_c40980.
Cys-Gly => Glycine + L-Cysteine. Cys-Gly + H2O <=> L-Cysteine + Glycine (R00899, EC 3.4.11.1, 3.4.11.2). Catalysed by leucyl aminopeptidase: OA238_c01090, pepA (OA238_c22620); aminopeptidase N: pepN (OA238_c25550).
Glutathione + L-Amino acid => (5-L-Glutamyl)-L-amino acid + Cys-Gly. Glutathione + L-Amino acid <=> Cys-Gly + (5-L-Glutamyl)-L-amino acid (R01262, EC 2.3.2.2). Catalysed by gamma-glutamyltranspeptidase / glutathione hydrolase: OA238_c40980.
RX + Glutathione => R-S-Glutathione. RX + Glutathione <=> Halide + R-S-Glutathione (R03522, EC 2.5.1.18). Catalysed by glutathione S-transferase: OA238_160p0120, OA238_c11270, OA238_c12720, OA238_c33050, OA238_c38960, OA238_c45840, OA238_c46900, OA238_c47220, OA238_c47240.
R-S-Glutathione => R-S-Cysteinylglycine + L-Glutamate. R-S-Glutathione + H2O <=> R-S-Cysteinylglycine + L-Glutamate (R03916, EC 2.3.2.2). Catalysed by gamma-glutamyltranspeptidase / glutathione hydrolase: OA238_c40980.
R-S-Cysteinylglycine => S-Substituted L-cysteine + Glycine. R-S-Cysteinylglycine + H2O <=> S-Substituted L-cysteine + Glycine (R04951, EC 3.4.11.1, 3.4.11.2). Catalysed by leucyl aminopeptidase: OA238_c01090, pepA; aminopeptidase N: pepN.
Glutathione <=> Cys-Gly + 5-Oxoproline (R11861, EC 4.3.2.7). Catalysed by glutathione-specific gamma-glutamylcyclotransferase: chaC (OA238_c05190).
Glutathione => Glutathione disulfide. 2 Glutathione + ROOH <=> Glutathione disulfide + H2O + ROH (R12578, EC 1.11.1.27). Catalysed by glutaredoxin/glutathione-dependent peroxiredoxin: OA238_c01440.
NADP+ => NADPH. Isocitrate + NADP+ <=> 2-Oxoglutarate + CO2 + NADPH + H+ (R00267, EC 1.1.1.42). Catalysed by isocitrate dehydrogenase: icd2 (OA238_c13870), icd1 (OA238_c32820).
NADP+ => NADPH. 6-Phospho-D-gluconate + NADP+ <=> D-Ribulose 5-phosphate + CO2 + NADPH + H+ (R01528, EC 1.1.1.44). Catalysed by 6-phosphogluconate dehydrogenase: OA238_c33370.
NADP+ => NADPH. beta-D-Glucose 6-phosphate + NADP+ <=> D-Glucono-1,5-lactone 6-phosphate + NADPH + H+ (R02736, EC 1.1.1.363, 1.1.1.49). Catalysed by glucose-6-phosphate 1-dehydrogenase: zwf (OA238_c22050).
L-Ornithine => Putrescine. L-Ornithine <=> Putrescine + CO2 (R00670, EC 4.1.1.17). Catalysed by ornithine decarboxylase: OA238_c25400.

[Modules complete in this genome]
Glutathione biosynthesis, glutamate => glutathione (M00118)
